Organism: Malus domestica
Source: MapMan bin assignment (PLAZA 5.0)

Genes assigned to this bin (1):
- MD03G1207700

MapMan bin: Protein translocation > chloroplast > thylakoid membrane SRP insertion system > TIC-to-SRP handover factor (LTD)
Identifier: 23.1.7.1
Parent bin: Protein translocation > chloroplast > thylakoid membrane SRP insertion system
